Protein homeostasis > protein quality control > Hsp90 chaperone system > Hsp90-co-chaperone (SGT1)
Ceratophyllum demersum, MapMan bin assignment (PLAZA 5.0)

Identifier: 19.1.6.3
Parent bin: Protein homeostasis > protein quality control > Hsp90 chaperone system

Genes assigned to this bin (2):
- CDE04G2043
- CDE10G0454
